Carbohydrates and related molecules in Verminephrobacter eiseniae EF01 2
Subsystem of EMBL GEMs Verminephrobacter eiseniae EF01 2, a genome-scale metabolic model of Verminephrobacter eiseniae EF01 2. It holds 12 reactions and 8 genes.
The model file names no subsystems; reactions are grouped by the subsystem or pathway that their identifiers have in BiGG, VMH, KEGG or MetaCyc, so a group may be only a fragment of its pathway.

1. Aldehyde dehydrogenase  propanal  NAD (ALDD3)
   H2O + Nicotinamide adenine dinucleotide + Propanal => 2 H+ + Nicotinamide adenine dinucleotide - reduced + Propionate (n-C3:0)  (cytosol)
   Genes: WP_011810430.1

2. Aldehyde dehydrogenase  aminoacetaldehyde  NAD (ALDD31_1)
   H2O + Nicotinamide adenine dinucleotide + Aminoacetaldehyde => Glycine + H+ + Nicotinamide adenine dinucleotide - reduced  (cytosol)
   Genes: WP_011810430.1

3. Aldehyde dehydrogenase  hexanal  NAD (ALDD6), EC 1.2.1.3, 1.2.1.36, 1.2.1.48
   H2O + Nicotinamide adenine dinucleotide + Hexanal => 2 H+ + Hexanoate (n-C6:0) + Nicotinamide adenine dinucleotide - reduced  (cytosol)
   Genes: WP_011810430.1

4. FORAMD, EC 3.5.1.49
   H2O + Formamide => Formate + Ammonium  (cytosol)
   Genes: WP_011810861.1 or WP_011811898.1

5. Galactarate dehydratase (GALCTD_1), EC 4.2.1.42
   D Galactarate => H2O + 5 Dehydro 4 deoxy D glucarate  (cytosol)
   Genes: WP_011808921.1

6. 5 dehydro 4 deoxyglucarate aldolase (GLCRAL_1), EC 4.1.2.20
   5 Dehydro 4 deoxy D glucarate => Pyruvate + 2 Hydroxy 3 oxopropanoate  (cytosol)

7. 2 hydroxy 3 oxopropionate reductase  NAD (HOXPRx), EC 1.1.1, 1.1.1.60
   (R)-Glycerate + Nicotinamide adenine dinucleotide <=> H+ + Nicotinamide adenine dinucleotide - reduced + 2 Hydroxy 3 oxopropanoate  (cytosol)
   Genes: WP_011809454.1

8. Glyoxalate carboligase (GLXCBL), EC 4.1.1.47
   2 Glyoxylate + H+ => CO2 + 2 Hydroxy 3 oxopropanoate  (cytosol)
   Genes: WP_011812193.1

9. Inositol catabolic reactions  lumped (INSCR)
   ATP + 2-Inosose => ADP + Dihydroxyacetone phosphate + 2 H+ + Malonate semialdehyde  (cytosol)

10. Alpha N arabinofuranosidase (LAAF)
   3 H2O + Alpha L Arabinan => 3 L-Arabinose  (extracellular space)
   Genes: WP_011811170.1

11. B phosphoglucomutase (PGMT_B), EC 5.4.2.6
   Beta D glucose 6 phosphate <=> Beta D Glucose 1 phosphate  (cytosol)

12. Tartrate decarboxylase (TARTDC), EC 4.1.1.73
   H+ + L-tartrate => CO2 + (R)-Glycerate  (cytosol)
   Genes: WP_011810908.1

Genes: WP_011810430.1, WP_011810861.1, WP_011811898.1, WP_011808921.1, WP_011812193.1, WP_011809454.1, WP_011811170.1, WP_011810908.1